One subsystem of Haecon_GEMv0.2 (haecon-GEM), a genome-scale metabolic model of Haemonchus contortus: 3419 reactions and 177 genes (part 4 of 15).

578. MAR05322
   Na+ [extracellular] + proline [extracellular] -> Na+ [cytosol] + proline [cytosol]
   Genes: V3C99_017463
   Evidence: PMID 12845534, 10823827, 11452978, 15632147

579. MAR05506
   proline [cytosol] + serine [extracellular] <-> proline [extracellular] + serine [cytosol]
   Genes: V3C99_007156
   Evidence: PMID 14770309, 14770310

580. MAR05517
   methionine [cytosol] + proline [extracellular] <-> methionine [extracellular] + proline [cytosol]
   Genes: V3C99_007156
   Evidence: PMID 14770309, 14770310

581. MAR05324
   methionine [extracellular] + Na+ [extracellular] -> methionine [cytosol] + Na+ [cytosol]
   Genes: V3C99_017463
   Evidence: PMID 12845534

582. MAR05073
   methionine [cytosol] -> methionine [extracellular]
   Genes: V3C99_004581 or V3C99_007156 or V3C99_011188
   Evidence: PMID 12930836, 16288981, 911815, 10049700, 10574970, 11389679, 11557028, 11564694, 12824232, 14574404

583. MAR05500
   methionine [cytosol] + serine [extracellular] <-> methionine [extracellular] + serine [cytosol]
   Genes: V3C99_007156
   Evidence: PMID 14770309, 14770310

584. MAR05512
   methionine [cytosol] + tryptophan [extracellular] <-> methionine [extracellular] + tryptophan [cytosol]
   Genes: V3C99_007156
   Evidence: PMID 14770309, 14770310

585. MAR05513
   methionine [cytosol] + phenylalanine [extracellular] <-> methionine [extracellular] + phenylalanine [cytosol]
   Genes: V3C99_007156
   Evidence: PMID 14770309, 14770310

586. MAR05514
   methionine [cytosol] + tyrosine [extracellular] <-> methionine [extracellular] + tyrosine [cytosol]
   Genes: V3C99_007156
   Evidence: PMID 14770309, 14770310

587. MAR05516
   leucine [cytosol] + methionine [extracellular] <-> leucine [extracellular] + methionine [cytosol]
   Genes: V3C99_007156
   Evidence: PMID 14770309, 14770310

588. MAR05505
   leucine [cytosol] + serine [extracellular] <-> leucine [extracellular] + serine [cytosol]
   Genes: V3C99_007156
   Evidence: PMID 14770309, 14770310

589. MAR05526
   leucine [cytosol] + tryptophan [extracellular] <-> leucine [extracellular] + tryptophan [cytosol]
   Genes: V3C99_007156
   Evidence: PMID 14770309, 14770310

590. MAR05535
   leucine [cytosol] + phenylalanine [extracellular] <-> leucine [extracellular] + phenylalanine [cytosol]
   Genes: V3C99_007156
   Evidence: PMID 14770309, 14770310

591. MAR05543
   leucine [cytosol] + tyrosine [extracellular] <-> leucine [extracellular] + tyrosine [cytosol]
   Genes: V3C99_007156
   Evidence: PMID 14770309, 14770310

592. MAR05557
   leucine [cytosol] + proline [extracellular] <-> leucine [extracellular] + proline [cytosol]
   Genes: V3C99_007156
   Evidence: PMID 14770309, 14770310

593. MAR05559
   leucine [cytosol] + valine [extracellular] <-> leucine [extracellular] + valine [cytosol]
   Genes: V3C99_007156
   Evidence: PMID 14770309, 14770310

594. MAR05560
   leucine [cytosol] + threonine [extracellular] <-> leucine [extracellular] + threonine [cytosol]
   Genes: V3C99_007156
   Evidence: PMID 14770309, 14770310

595. MAR05561
   homoserine [cytosol] + leucine [extracellular] <-> homoserine [extracellular] + leucine [cytosol]
   Genes: V3C99_007156
   Evidence: PMID 14770309, 14770310

596. MAR05510
   homoserine [cytosol] + serine [extracellular] <-> homoserine [extracellular] + serine [cytosol]
   Genes: V3C99_007156
   Evidence: PMID 14770309, 14770310

597. MAR05521
   homoserine [cytosol] + methionine [extracellular] <-> homoserine [extracellular] + methionine [cytosol]
   Genes: V3C99_007156
   Evidence: PMID 14770309, 14770310

598. MAR05531
   homoserine [cytosol] + tryptophan [extracellular] <-> homoserine [extracellular] + tryptophan [cytosol]
   Genes: V3C99_007156
   Evidence: PMID 14770309, 14770310

599. MAR05540
   homoserine [cytosol] + phenylalanine [extracellular] <-> homoserine [extracellular] + phenylalanine [cytosol]
   Genes: V3C99_007156
   Evidence: PMID 14770309, 14770310

600. MAR05548
   homoserine [cytosol] + tyrosine [extracellular] <-> homoserine [extracellular] + tyrosine [cytosol]
   Genes: V3C99_007156
   Evidence: PMID 14770309, 14770310

601. MAR05566
   homoserine [cytosol] + proline [extracellular] <-> homoserine [extracellular] + proline [cytosol]
   Genes: V3C99_007156
   Evidence: PMID 14770309, 14770310

602. MAR05573
   homoserine [cytosol] + valine [extracellular] <-> homoserine [extracellular] + valine [cytosol]
   Genes: V3C99_007156
   Evidence: PMID 14770309, 14770310

603. MAR05575
   homoserine [cytosol] + threonine [extracellular] <-> homoserine [extracellular] + threonine [cytosol]
   Genes: V3C99_007156
   Evidence: PMID 14770309, 14770310

604. MAR05577
   homoserine [cytosol] + isoleucine [extracellular] <-> homoserine [extracellular] + isoleucine [cytosol]
   Genes: V3C99_007156
   Evidence: PMID 14770309, 14770310

605. MAR05800
   homoserine [extracellular] + Na+ [extracellular] + serine [cytosol] -> homoserine [cytosol] + Na+ [cytosol] + serine [extracellular]
   Genes: V3C99_004581
   Evidence: PMID 14770309, 14770310

606. MAR05645
   homoserine [cytosol] + Na+ [extracellular] + serine [extracellular] -> homoserine [extracellular] + Na+ [cytosol] + serine [cytosol]
   Genes: V3C99_004581 or V3C99_007156
   Evidence: PMID 14770309, 14770310

607. MAR05801
   homoserine [extracellular] + methionine [cytosol] + Na+ [extracellular] -> homoserine [cytosol] + methionine [extracellular] + Na+ [cytosol]
   Genes: V3C99_004581
   Evidence: PMID 14770309, 14770310

608. MAR05660
   homoserine [cytosol] + methionine [extracellular] + Na+ [extracellular] -> homoserine [extracellular] + methionine [cytosol] + Na+ [cytosol]
   Genes: V3C99_004581 or V3C99_007156
   Evidence: PMID 14770309, 14770310

609. MAR05802
   homoserine [extracellular] + Na+ [extracellular] + tryptophan [cytosol] -> homoserine [cytosol] + Na+ [cytosol] + tryptophan [extracellular]
   Genes: V3C99_004581
   Evidence: PMID 14770309, 14770310

610. MAR05675
   homoserine [cytosol] + Na+ [extracellular] + tryptophan [extracellular] -> homoserine [extracellular] + Na+ [cytosol] + tryptophan [cytosol]
   Genes: V3C99_004581 or V3C99_007156
   Evidence: PMID 14770309, 14770310

611. MAR05803
   homoserine [extracellular] + Na+ [extracellular] + phenylalanine [cytosol] -> homoserine [cytosol] + Na+ [cytosol] + phenylalanine [extracellular]
   Genes: V3C99_004581
   Evidence: PMID 14770309, 14770310

612. MAR05690
   homoserine [cytosol] + Na+ [extracellular] + phenylalanine [extracellular] -> homoserine [extracellular] + Na+ [cytosol] + phenylalanine [cytosol]
   Genes: V3C99_004581
   Evidence: PMID 14770309, 14770310

613. MAR05804
   homoserine [extracellular] + Na+ [extracellular] + tyrosine [cytosol] -> homoserine [cytosol] + Na+ [cytosol] + tyrosine [extracellular]
   Genes: V3C99_004581
   Evidence: PMID 14770309, 14770310

614. MAR05705
   homoserine [cytosol] + Na+ [extracellular] + tyrosine [extracellular] -> homoserine [extracellular] + Na+ [cytosol] + tyrosine [cytosol]
   Genes: V3C99_004581
   Evidence: PMID 14770309, 14770310

615. MAR05806
   homoserine [extracellular] + leucine [cytosol] + Na+ [extracellular] -> homoserine [cytosol] + leucine [extracellular] + Na+ [cytosol]
   Genes: V3C99_004581
   Evidence: PMID 14770309, 14770310

616. MAR05735
   homoserine [cytosol] + leucine [extracellular] + Na+ [extracellular] -> homoserine [extracellular] + leucine [cytosol] + Na+ [cytosol]
   Genes: V3C99_004581
   Evidence: PMID 14770309, 14770310

617. MAR05807
   homoserine [extracellular] + Na+ [extracellular] + proline [cytosol] -> homoserine [cytosol] + Na+ [cytosol] + proline [extracellular]
   Genes: V3C99_004581
   Evidence: PMID 14770309, 14770310

618. MAR05750
   homoserine [cytosol] + Na+ [extracellular] + proline [extracellular] -> homoserine [extracellular] + Na+ [cytosol] + proline [cytosol]
   Genes: V3C99_004581
   Evidence: PMID 14770309, 14770310

619. MAR05809
   homoserine [extracellular] + Na+ [extracellular] + valine [cytosol] -> homoserine [cytosol] + Na+ [cytosol] + valine [extracellular]
   Genes: V3C99_004581
   Evidence: PMID 14770309, 14770310

620. MAR05780
   homoserine [cytosol] + Na+ [extracellular] + valine [extracellular] -> homoserine [extracellular] + Na+ [cytosol] + valine [cytosol]
   Genes: V3C99_004581
   Evidence: PMID 14770309, 14770310

621. MAR05810
   homoserine [extracellular] + Na+ [extracellular] + threonine [cytosol] -> homoserine [cytosol] + Na+ [cytosol] + threonine [extracellular]
   Genes: V3C99_004581
   Evidence: PMID 14770309, 14770310

622. MAR05795
   homoserine [cytosol] + Na+ [extracellular] + threonine [extracellular] -> homoserine [extracellular] + Na+ [cytosol] + threonine [cytosol]
   Genes: V3C99_004581
   Evidence: PMID 14770309, 14770310

623. MAR05811
   homoserine [extracellular] + isoleucine [cytosol] + Na+ [extracellular] -> homoserine [cytosol] + isoleucine [extracellular] + Na+ [cytosol]
   Genes: V3C99_004581
   Evidence: PMID 14770309, 14770310

624. MAR05826
   homoserine [cytosol] + isoleucine [extracellular] + Na+ [extracellular] -> homoserine [extracellular] + isoleucine [cytosol] + Na+ [cytosol]
   Genes: V3C99_004581
   Evidence: PMID 14770309, 14770310

625. MAR05897
   homoserine [extracellular] + lysine [cytosol] + Na+ [extracellular] -> homoserine [cytosol] + lysine [extracellular] + Na+ [cytosol]
   Genes: V3C99_004581
   Evidence: PMID 14770309, 14770310

626. MAR05921
   homoserine [cytosol] + lysine [extracellular] -> homoserine [extracellular] + lysine [cytosol]
   Genes: V3C99_004581 and V3C99_011790
   Evidence: PMID 14770309, 14770310

627. MAR05899
   homoserine [extracellular] + Na+ [extracellular] + ornithine [cytosol] -> homoserine [cytosol] + Na+ [cytosol] + ornithine [extracellular]
   Genes: V3C99_004581
   Evidence: PMID 14770309, 14770310

628. MAR05953
   homoserine [cytosol] + ornithine [extracellular] -> homoserine [extracellular] + ornithine [cytosol]
   Genes: V3C99_004581 and V3C99_011790
   Evidence: PMID 14770309, 14770310

629. MAR05900
   histidine [cytosol] + homoserine [extracellular] + Na+ [extracellular] -> histidine [extracellular] + homoserine [cytosol] + Na+ [cytosol]
   Genes: V3C99_004581
   Evidence: PMID 14770309, 14770310

630. MAR05958
   histidine [extracellular] + serine [cytosol] -> histidine [cytosol] + serine [extracellular]
   Genes: V3C99_004581 and V3C99_011790
   Evidence: PMID 14770309, 14770310

631. MAR05845
   histidine [cytosol] + Na+ [extracellular] + serine [extracellular] -> histidine [extracellular] + Na+ [cytosol] + serine [cytosol]
   Genes: V3C99_004581
   Evidence: PMID 14770309, 14770310

632. MAR05959
   histidine [extracellular] + methionine [cytosol] -> histidine [cytosol] + methionine [extracellular]
   Genes: V3C99_004581 and V3C99_011790
   Evidence: PMID 14770309, 14770310

633. MAR05850
   histidine [cytosol] + methionine [extracellular] + Na+ [extracellular] -> histidine [extracellular] + methionine [cytosol] + Na+ [cytosol]
   Genes: V3C99_004581
   Evidence: PMID 14770309, 14770310

634. MAR05960
   histidine [extracellular] + tryptophan [cytosol] -> histidine [cytosol] + tryptophan [extracellular]
   Genes: V3C99_004581 and V3C99_011790
   Evidence: PMID 14770309, 14770310

635. MAR05855
   histidine [cytosol] + Na+ [extracellular] + tryptophan [extracellular] -> histidine [extracellular] + Na+ [cytosol] + tryptophan [cytosol]
   Genes: V3C99_004581
   Evidence: PMID 14770309, 14770310

636. MAR05961
   histidine [extracellular] + phenylalanine [cytosol] -> histidine [cytosol] + phenylalanine [extracellular]
   Genes: V3C99_004581 and V3C99_011790
   Evidence: PMID 14770309, 14770310

637. MAR05860
   histidine [cytosol] + Na+ [extracellular] + phenylalanine [extracellular] -> histidine [extracellular] + Na+ [cytosol] + phenylalanine [cytosol]
   Genes: V3C99_004581
   Evidence: PMID 14770309, 14770310

638. MAR05962
   histidine [extracellular] + tyrosine [cytosol] -> histidine [cytosol] + tyrosine [extracellular]
   Genes: V3C99_004581 and V3C99_011790
   Evidence: PMID 14770309, 14770310

639. MAR05865
   histidine [cytosol] + Na+ [extracellular] + tyrosine [extracellular] -> histidine [extracellular] + Na+ [cytosol] + tyrosine [cytosol]
   Genes: V3C99_004581
   Evidence: PMID 14770309, 14770310

640. MAR05964
   histidine [extracellular] + leucine [cytosol] -> histidine [cytosol] + leucine [extracellular]
   Genes: V3C99_004581 and V3C99_011790
   Evidence: PMID 14770309, 14770310

641. MAR05875
   histidine [cytosol] + leucine [extracellular] + Na+ [extracellular] -> histidine [extracellular] + leucine [cytosol] + Na+ [cytosol]
   Genes: V3C99_004581
   Evidence: PMID 14770309, 14770310

642. MAR05965
   histidine [extracellular] + proline [cytosol] -> histidine [cytosol] + proline [extracellular]
   Genes: V3C99_004581 and V3C99_011790
   Evidence: PMID 14770309, 14770310

643. MAR05880
   histidine [cytosol] + Na+ [extracellular] + proline [extracellular] -> histidine [extracellular] + Na+ [cytosol] + proline [cytosol]
   Genes: V3C99_004581
   Evidence: PMID 14770309, 14770310

644. MAR05967
   histidine [extracellular] + valine [cytosol] -> histidine [cytosol] + valine [extracellular]
   Genes: V3C99_004581 and V3C99_011790
   Evidence: PMID 14770309, 14770310

645. MAR05890
   histidine [cytosol] + Na+ [extracellular] + valine [extracellular] -> histidine [extracellular] + Na+ [cytosol] + valine [cytosol]
   Genes: V3C99_004581
   Evidence: PMID 14770309, 14770310

646. MAR05968
   histidine [extracellular] + threonine [cytosol] -> histidine [cytosol] + threonine [extracellular]
   Genes: V3C99_004581 and V3C99_011790
   Evidence: PMID 14770309, 14770310

647. MAR05895
   histidine [cytosol] + Na+ [extracellular] + threonine [extracellular] -> histidine [extracellular] + Na+ [cytosol] + threonine [cytosol]
   Genes: V3C99_004581
   Evidence: PMID 14770309, 14770310

648. MAR05969
   histidine [extracellular] + homoserine [cytosol] -> histidine [cytosol] + homoserine [extracellular]
   Genes: V3C99_004581 and V3C99_011790
   Evidence: PMID 14770309, 14770310

649. MAR05905
   histidine [cytosol] + isoleucine [extracellular] + Na+ [extracellular] -> histidine [extracellular] + isoleucine [cytosol] + Na+ [cytosol]
   Genes: V3C99_004581
   Evidence: PMID 14770309, 14770310

650. MAR05970
   histidine [extracellular] + isoleucine [cytosol] -> histidine [cytosol] + isoleucine [extracellular]
   Genes: V3C99_004581 and V3C99_011790
   Evidence: PMID 14770309, 14770310

651. MAR06303
   H+ [cytosol] + histidine [cytosol] + lysine [mitochondria] -> H+ [mitochondria] + histidine [mitochondria] + lysine [cytosol]
   Genes: V3C99_002294
   Evidence: PMID 14598172

652. MAR06304
   histidine [mitochondria] + lysine [cytosol] + H+ [inner mitochondria] -> H+ [mitochondria] + histidine [cytosol] + lysine [mitochondria]
   Genes: V3C99_002294
   Evidence: PMID 14598172

653. MAR06313
   H+ [cytosol] + histidine [cytosol] + ornithine [mitochondria] -> H+ [mitochondria] + histidine [mitochondria] + ornithine [cytosol]
   Genes: V3C99_002294
   Evidence: PMID 14598172

654. MAR06314
   histidine [mitochondria] + ornithine [cytosol] + H+ [inner mitochondria] -> H+ [mitochondria] + histidine [cytosol] + ornithine [mitochondria]
   Genes: V3C99_002294
   Evidence: PMID 14598172

655. MAR06316
   citrulline [mitochondria] + histidine [cytosol] + H+ [inner mitochondria] -> citrulline [cytosol] + H+ [mitochondria] + histidine [mitochondria]
   Genes: V3C99_002294
   Evidence: PMID 14598172

656. MAR06305
   citrulline [cytosol] + H+ [cytosol] + lysine [mitochondria] -> citrulline [mitochondria] + H+ [mitochondria] + lysine [cytosol]
   Genes: V3C99_002294
   Evidence: PMID 14598172

657. MAR06306
   citrulline [mitochondria] + lysine [cytosol] + H+ [inner mitochondria] -> citrulline [cytosol] + H+ [mitochondria] + lysine [mitochondria]
   Genes: V3C99_002294
   Evidence: PMID 14598172

658. MAR06315
   citrulline [cytosol] + histidine [mitochondria] + H+ [inner mitochondria] -> citrulline [mitochondria] + H+ [mitochondria] + histidine [cytosol]
   Genes: V3C99_002294
   Evidence: PMID 14598172

659. MAR06317
   citrulline [mitochondria] + ornithine [cytosol] + H+ [inner mitochondria] -> citrulline [cytosol] + H+ [mitochondria] + ornithine [mitochondria]
   Genes: V3C99_002294
   Evidence: PMID 14598172

660. MAR06318
   citrulline [cytosol] + H+ [cytosol] + ornithine [mitochondria] -> citrulline [mitochondria] + H+ [mitochondria] + ornithine [cytosol]
   Genes: V3C99_002294
   Evidence: PMID 14598172

661. MAR06327
   citrulline [mitochondria] + H+ [inner mitochondria] -> citrulline [cytosol] + H+ [mitochondria]
   Genes: V3C99_002294
   Evidence: PMID 14598172, 8132483

662. MAR07759
   citrulline [cytosol] <-> citrulline [Golgi apparatus]
   Genes: V3C99_012971

663. Citrulline Mitochondrial Transport via Proton Antiport, EC 3.2.1.14
   citrulline [mitochondria] <-> citrulline [cytosol]
   Genes: V3C99_002294
   Evidence: PMID 14598172

664. Mitochondrial Carrier (Mc) Tcdb:2.A.29.19.1
   citrulline [cytosol] + ornithine [mitochondria] -> citrulline [mitochondria] + ornithine [cytosol]
   Genes: V3C99_002294
   Evidence: PMID 14770309, 14770310

665. MAR05844
   Na+ [extracellular] + ornithine [cytosol] + serine [extracellular] -> Na+ [cytosol] + ornithine [extracellular] + serine [cytosol]
   Genes: V3C99_004581
   Evidence: PMID 14770309, 14770310

666. MAR05094
   ornithine [extracellular] -> ornithine [cytosol]
   Genes: V3C99_011188
   Evidence: PMID 14770310, 11004451, 15465786, 16082501, 17466261, 7718542, 10049700, 10072483, 10391915, 10574970, 11311135, 11389679, 11557028, 11564694, 11742812, 11827462, 12117417, 12824232, 14574404, 7690540, 9751058, 9759917, 12883891, 16288981, 1904693, 4424190, 6432599, 9868191

667. MAR05849
   methionine [extracellular] + Na+ [extracellular] + ornithine [cytosol] -> methionine [cytosol] + Na+ [cytosol] + ornithine [extracellular]
   Genes: V3C99_004581
   Evidence: PMID 14770309, 14770310

668. MAR05519
   methionine [cytosol] + valine [extracellular] <-> methionine [extracellular] + valine [cytosol]
   Genes: V3C99_007156
   Evidence: PMID 14770309, 14770310

669. MAR05520
   methionine [cytosol] + threonine [extracellular] <-> methionine [extracellular] + threonine [cytosol]
   Genes: V3C99_007156
   Evidence: PMID 14770309, 14770310

670. MAR05522
   isoleucine [cytosol] + methionine [extracellular] <-> isoleucine [extracellular] + methionine [cytosol]
   Genes: V3C99_007156
   Evidence: PMID 14770309, 14770310

671. MAR05092
   isoleucine [cytosol] <-> isoleucine [extracellular]
   Genes: V3C99_004581 or V3C99_007156 or V3C99_011188
   Evidence: PMID 12930836, 16288981, 911815, 10049700, 10574970, 11389679, 11557028, 11564694, 12824232, 14574404

672. MAR05316
   isoleucine [extracellular] + Na+ [extracellular] -> isoleucine [cytosol] + Na+ [cytosol]
   Genes: V3C99_017463
   Evidence: PMID 12930836, 17322374

673. MAR05511
   isoleucine [cytosol] + serine [extracellular] <-> isoleucine [extracellular] + serine [cytosol]
   Genes: V3C99_007156
   Evidence: PMID 14770309, 14770310

674. MAR05532
   isoleucine [cytosol] + tryptophan [extracellular] <-> isoleucine [extracellular] + tryptophan [cytosol]
   Genes: V3C99_007156
   Evidence: PMID 14770309, 14770310

675. MAR05541
   isoleucine [cytosol] + phenylalanine [extracellular] <-> isoleucine [extracellular] + phenylalanine [cytosol]
   Genes: V3C99_007156
   Evidence: PMID 14770309, 14770310

676. MAR05549
   isoleucine [cytosol] + tyrosine [extracellular] <-> isoleucine [extracellular] + tyrosine [cytosol]
   Genes: V3C99_007156
   Evidence: PMID 14770309, 14770310

677. MAR05562
   isoleucine [cytosol] + leucine [extracellular] <-> isoleucine [extracellular] + leucine [cytosol]
   Genes: V3C99_007156
   Evidence: PMID 14770309, 14770310

678. MAR05567
   isoleucine [cytosol] + proline [extracellular] <-> isoleucine [extracellular] + proline [cytosol]
   Genes: V3C99_007156
   Evidence: PMID 14770309, 14770310

679. MAR05574
   isoleucine [cytosol] + valine [extracellular] <-> isoleucine [extracellular] + valine [cytosol]
   Genes: V3C99_007156
   Evidence: PMID 14770309, 14770310

680. MAR05576
   isoleucine [cytosol] + threonine [extracellular] <-> isoleucine [extracellular] + threonine [cytosol]
   Genes: V3C99_007156
   Evidence: PMID 14770309, 14770310

681. MAR05815
   isoleucine [extracellular] + Na+ [extracellular] + serine [cytosol] -> isoleucine [cytosol] + Na+ [cytosol] + serine [extracellular]
   Genes: V3C99_004581
   Evidence: PMID 14770309, 14770310

682. MAR05646
   isoleucine [cytosol] + Na+ [extracellular] + serine [extracellular] -> isoleucine [extracellular] + Na+ [cytosol] + serine [cytosol]
   Genes: V3C99_004581 or V3C99_007156
   Evidence: PMID 14770309, 14770310

683. MAR05816
   isoleucine [extracellular] + methionine [cytosol] + Na+ [extracellular] -> isoleucine [cytosol] + methionine [extracellular] + Na+ [cytosol]
   Genes: V3C99_004581
   Evidence: PMID 14770309, 14770310

684. MAR05661
   isoleucine [cytosol] + methionine [extracellular] + Na+ [extracellular] -> isoleucine [extracellular] + methionine [cytosol] + Na+ [cytosol]
   Genes: V3C99_004581 or V3C99_007156
   Evidence: PMID 14770309, 14770310

685. MAR05817
   isoleucine [extracellular] + Na+ [extracellular] + tryptophan [cytosol] -> isoleucine [cytosol] + Na+ [cytosol] + tryptophan [extracellular]
   Genes: V3C99_004581
   Evidence: PMID 14770309, 14770310

686. MAR05676
   isoleucine [cytosol] + Na+ [extracellular] + tryptophan [extracellular] -> isoleucine [extracellular] + Na+ [cytosol] + tryptophan [cytosol]
   Genes: V3C99_004581 or V3C99_007156
   Evidence: PMID 14770309, 14770310

687. MAR05818
   isoleucine [extracellular] + Na+ [extracellular] + phenylalanine [cytosol] -> isoleucine [cytosol] + Na+ [cytosol] + phenylalanine [extracellular]
   Genes: V3C99_004581
   Evidence: PMID 14770309, 14770310

688. MAR05691
   isoleucine [cytosol] + Na+ [extracellular] + phenylalanine [extracellular] -> isoleucine [extracellular] + Na+ [cytosol] + phenylalanine [cytosol]
   Genes: V3C99_004581
   Evidence: PMID 14770309, 14770310

689. MAR05819
   isoleucine [extracellular] + Na+ [extracellular] + tyrosine [cytosol] -> isoleucine [cytosol] + Na+ [cytosol] + tyrosine [extracellular]
   Genes: V3C99_004581
   Evidence: PMID 14770309, 14770310

690. MAR05706
   isoleucine [cytosol] + Na+ [extracellular] + tyrosine [extracellular] -> isoleucine [extracellular] + Na+ [cytosol] + tyrosine [cytosol]
   Genes: V3C99_004581
   Evidence: PMID 14770309, 14770310

691. MAR05821
   isoleucine [extracellular] + leucine [cytosol] + Na+ [extracellular] -> isoleucine [cytosol] + leucine [extracellular] + Na+ [cytosol]
   Genes: V3C99_004581
   Evidence: PMID 14770309, 14770310

692. MAR05736
   isoleucine [cytosol] + leucine [extracellular] + Na+ [extracellular] -> isoleucine [extracellular] + leucine [cytosol] + Na+ [cytosol]
   Genes: V3C99_004581
   Evidence: PMID 14770309, 14770310

693. MAR05822
   isoleucine [extracellular] + Na+ [extracellular] + proline [cytosol] -> isoleucine [cytosol] + Na+ [cytosol] + proline [extracellular]
   Genes: V3C99_004581
   Evidence: PMID 14770309, 14770310

694. MAR05751
   isoleucine [cytosol] + Na+ [extracellular] + proline [extracellular] -> isoleucine [extracellular] + Na+ [cytosol] + proline [cytosol]
   Genes: V3C99_004581
   Evidence: PMID 14770309, 14770310

695. MAR05824
   isoleucine [extracellular] + Na+ [extracellular] + valine [cytosol] -> isoleucine [cytosol] + Na+ [cytosol] + valine [extracellular]
   Genes: V3C99_004581
   Evidence: PMID 14770309, 14770310

696. MAR05781
   isoleucine [cytosol] + Na+ [extracellular] + valine [extracellular] -> isoleucine [extracellular] + Na+ [cytosol] + valine [cytosol]
   Genes: V3C99_004581
   Evidence: PMID 14770309, 14770310

697. MAR05825
   isoleucine [extracellular] + Na+ [extracellular] + threonine [cytosol] -> isoleucine [cytosol] + Na+ [cytosol] + threonine [extracellular]
   Genes: V3C99_004581
   Evidence: PMID 14770309, 14770310

698. MAR05796
   isoleucine [cytosol] + Na+ [extracellular] + threonine [extracellular] -> isoleucine [extracellular] + Na+ [cytosol] + threonine [cytosol]
   Genes: V3C99_004581
   Evidence: PMID 14770309, 14770310

699. MAR05902
   isoleucine [extracellular] + lysine [cytosol] + Na+ [extracellular] -> isoleucine [cytosol] + lysine [extracellular] + Na+ [cytosol]
   Genes: V3C99_004581
   Evidence: PMID 14770309, 14770310

700. MAR05922
   isoleucine [cytosol] + lysine [extracellular] -> isoleucine [extracellular] + lysine [cytosol]
   Genes: V3C99_004581 and V3C99_011790
   Evidence: PMID 14770309, 14770310

701. MAR05904
   isoleucine [extracellular] + Na+ [extracellular] + ornithine [cytosol] -> isoleucine [cytosol] + Na+ [cytosol] + ornithine [extracellular]
   Genes: V3C99_004581
   Evidence: PMID 14770309, 14770310

702. MAR05954
   isoleucine [cytosol] + ornithine [extracellular] -> isoleucine [extracellular] + ornithine [cytosol]
   Genes: V3C99_004581 and V3C99_011790
   Evidence: PMID 14770309, 14770310

703. Iso-Leucine Transport by B0At3
   chloride [extracellular] + isoleucine [extracellular] + Na+ [extracellular] -> chloride [cytosol] + isoleucine [cytosol] + Na+ [cytosol]
   Genes: V3C99_017463

704. MAR05107
   isoleucine [cytosol] + H+ [inner mitochondria] -> H+ [mitochondria] + isoleucine [mitochondria]

705. Transport of Isoleucine, Mitochondrial, EC 1.1.1.42
   isoleucine [cytosol] <-> isoleucine [mitochondria]
   Evidence: PMID 11004451

706. MAR05854
   Na+ [extracellular] + ornithine [cytosol] + tryptophan [extracellular] -> Na+ [cytosol] + ornithine [extracellular] + tryptophan [cytosol]
   Genes: V3C99_004581
   Evidence: PMID 14770309, 14770310

707. MAR05942
   ornithine [extracellular] + serine [cytosol] -> ornithine [cytosol] + serine [extracellular]
   Genes: V3C99_004581 and V3C99_011790
   Evidence: PMID 14770309, 14770310

708. MAR05859
   Na+ [extracellular] + ornithine [cytosol] + phenylalanine [extracellular] -> Na+ [cytosol] + ornithine [extracellular] + phenylalanine [cytosol]
   Genes: V3C99_004581
   Evidence: PMID 14770309, 14770310

709. MAR05943
   methionine [cytosol] + ornithine [extracellular] -> methionine [extracellular] + ornithine [cytosol]
   Genes: V3C99_004581 and V3C99_011790
   Evidence: PMID 14770309, 14770310

710. MAR05650
   methionine [extracellular] + Na+ [extracellular] + serine [cytosol] -> methionine [cytosol] + Na+ [cytosol] + serine [extracellular]
   Genes: V3C99_004581 or V3C99_007156
   Evidence: PMID 14770309, 14770310

711. MAR05635
   methionine [cytosol] + Na+ [extracellular] + serine [extracellular] -> methionine [extracellular] + Na+ [cytosol] + serine [cytosol]
   Genes: V3C99_004581 or V3C99_007156
   Evidence: PMID 14770309, 14770310

712. MAR05651
   methionine [extracellular] + Na+ [extracellular] + tryptophan [cytosol] -> methionine [cytosol] + Na+ [cytosol] + tryptophan [extracellular]
   Genes: V3C99_004581 or V3C99_007156
   Evidence: PMID 14770309, 14770310

713. MAR05666
   methionine [cytosol] + Na+ [extracellular] + tryptophan [extracellular] -> methionine [extracellular] + Na+ [cytosol] + tryptophan [cytosol]
   Genes: V3C99_004581 or V3C99_007156
   Evidence: PMID 14770309, 14770310

714. MAR05652
   methionine [extracellular] + Na+ [extracellular] + phenylalanine [cytosol] -> methionine [cytosol] + Na+ [cytosol] + phenylalanine [extracellular]
   Genes: V3C99_004581 or V3C99_007156
   Evidence: PMID 14770309, 14770310

715. MAR05681
   methionine [cytosol] + Na+ [extracellular] + phenylalanine [extracellular] -> methionine [extracellular] + Na+ [cytosol] + phenylalanine [cytosol]
   Genes: V3C99_004581
   Evidence: PMID 14770309, 14770310

716. MAR05653
   methionine [extracellular] + Na+ [extracellular] + tyrosine [cytosol] -> methionine [cytosol] + Na+ [cytosol] + tyrosine [extracellular]
   Genes: V3C99_004581 or V3C99_007156
   Evidence: PMID 14770309, 14770310

717. MAR05696
   methionine [cytosol] + Na+ [extracellular] + tyrosine [extracellular] -> methionine [extracellular] + Na+ [cytosol] + tyrosine [cytosol]
   Genes: V3C99_004581
   Evidence: PMID 14770309, 14770310

718. MAR05655
   leucine [cytosol] + methionine [extracellular] + Na+ [extracellular] -> leucine [extracellular] + methionine [cytosol] + Na+ [cytosol]
   Genes: V3C99_004581 or V3C99_007156
   Evidence: PMID 14770309, 14770310

719. MAR05725
   leucine [extracellular] + Na+ [extracellular] + serine [cytosol] -> leucine [cytosol] + Na+ [cytosol] + serine [extracellular]
   Genes: V3C99_004581
   Evidence: PMID 14770309, 14770310

720. MAR05640
   leucine [cytosol] + Na+ [extracellular] + serine [extracellular] -> leucine [extracellular] + Na+ [cytosol] + serine [cytosol]
   Genes: V3C99_004581 or V3C99_007156
   Evidence: PMID 14770309, 14770310

721. MAR05726
   leucine [extracellular] + methionine [cytosol] + Na+ [extracellular] -> leucine [cytosol] + methionine [extracellular] + Na+ [cytosol]
   Genes: V3C99_004581
   Evidence: PMID 14770309, 14770310

722. MAR05670
   leucine [cytosol] + Na+ [extracellular] + tryptophan [extracellular] -> leucine [extracellular] + Na+ [cytosol] + tryptophan [cytosol]
   Genes: V3C99_004581 or V3C99_007156
   Evidence: PMID 14770309, 14770310

723. MAR05727
   leucine [extracellular] + Na+ [extracellular] + tryptophan [cytosol] -> leucine [cytosol] + Na+ [cytosol] + tryptophan [extracellular]
   Genes: V3C99_004581
   Evidence: PMID 14770309, 14770310

724. MAR05685
   leucine [cytosol] + Na+ [extracellular] + phenylalanine [extracellular] -> leucine [extracellular] + Na+ [cytosol] + phenylalanine [cytosol]
   Genes: V3C99_004581
   Evidence: PMID 14770309, 14770310

725. MAR05728
   leucine [extracellular] + Na+ [extracellular] + phenylalanine [cytosol] -> leucine [cytosol] + Na+ [cytosol] + phenylalanine [extracellular]
   Genes: V3C99_004581
   Evidence: PMID 14770309, 14770310

726. MAR05700
   leucine [cytosol] + Na+ [extracellular] + tyrosine [extracellular] -> leucine [extracellular] + Na+ [cytosol] + tyrosine [cytosol]
   Genes: V3C99_004581
   Evidence: PMID 14770309, 14770310

727. MAR05729
   leucine [extracellular] + Na+ [extracellular] + tyrosine [cytosol] -> leucine [cytosol] + Na+ [cytosol] + tyrosine [extracellular]
   Genes: V3C99_004581
   Evidence: PMID 14770309, 14770310

728. MAR05746
   leucine [cytosol] + Na+ [extracellular] + proline [extracellular] -> leucine [extracellular] + Na+ [cytosol] + proline [cytosol]
   Genes: V3C99_004581
   Evidence: PMID 14770309, 14770310

729. MAR05731
   leucine [extracellular] + Na+ [extracellular] + proline [cytosol] -> leucine [cytosol] + Na+ [cytosol] + proline [extracellular]
   Genes: V3C99_004581
   Evidence: PMID 14770309, 14770310

730. MAR05776
   leucine [cytosol] + Na+ [extracellular] + valine [extracellular] -> leucine [extracellular] + Na+ [cytosol] + valine [cytosol]
   Genes: V3C99_004581
   Evidence: PMID 14770309, 14770310

731. MAR05733
   leucine [extracellular] + Na+ [extracellular] + valine [cytosol] -> leucine [cytosol] + Na+ [cytosol] + valine [extracellular]
   Genes: V3C99_004581
   Evidence: PMID 14770309, 14770310

732. MAR05791
   leucine [cytosol] + Na+ [extracellular] + threonine [extracellular] -> leucine [extracellular] + Na+ [cytosol] + threonine [cytosol]
   Genes: V3C99_004581
   Evidence: PMID 14770309, 14770310

733. MAR05734
   leucine [extracellular] + Na+ [extracellular] + threonine [cytosol] -> leucine [cytosol] + Na+ [cytosol] + threonine [extracellular]
   Genes: V3C99_004581
   Evidence: PMID 14770309, 14770310

734. MAR05916
   leucine [cytosol] + lysine [extracellular] -> leucine [extracellular] + lysine [cytosol]
   Genes: V3C99_004581 and V3C99_011790
   Evidence: PMID 14770309, 14770310

735. MAR05872
   leucine [extracellular] + lysine [cytosol] + Na+ [extracellular] -> leucine [cytosol] + lysine [extracellular] + Na+ [cytosol]
   Genes: V3C99_004581
   Evidence: PMID 14770309, 14770310

736. MAR05948
   leucine [cytosol] + ornithine [extracellular] -> leucine [extracellular] + ornithine [cytosol]
   Genes: V3C99_004581 and V3C99_011790
   Evidence: PMID 14770309, 14770310

737. MAR05874
   leucine [extracellular] + Na+ [extracellular] + ornithine [cytosol] -> leucine [cytosol] + Na+ [cytosol] + ornithine [extracellular]
   Genes: V3C99_004581
   Evidence: PMID 14770309, 14770310

738. MAR05109
   leucine [cytosol] + H+ [inner mitochondria] -> H+ [mitochondria] + leucine [mitochondria]

739. Transport of L-Leucine, Mitochondrial, EC 1.1.1.28
   leucine [cytosol] <-> leucine [mitochondria]
   Evidence: PMID 11004451

740. Transport of 3, 4-Dihydroxy-L-Phenylalanine by Lat1 in Association with 4F2Hc, Across the Apical Surface of the Membranes
   L-dopa [extracellular] + leucine [cytosol] -> L-dopa [cytosol] + leucine [extracellular]
   Genes: V3C99_007156
   Evidence: PMID 19035290, 12634921, 12063083, 11546643, 16027961, 11901210
   Note: Hans Gerhard Vogel, Franz J. Hock, Jochen Maas, Dieter Mayer (2006),  Drug discovery and evaluation: Safety and pharmacokinetic assays, Springer publication, Chapter II D, page 456, table 3

741. Leucine Transport by B0At3
   chloride [extracellular] + leucine [extracellular] + Na+ [extracellular] -> chloride [cytosol] + leucine [cytosol] + Na+ [cytosol]
   Genes: V3C99_017463

742. Transport of L-Cystine (L-Leucine antiport) by B0, +At Transporter
   cystine [extracellular] + leucine [cytosol] -> cystine [cytosol] + leucine [extracellular]
   Genes: V3C99_004581 and V3C99_011790
   Evidence: PMID 10958334, 19184091, 18195088, 11546643

743. Transport of Methyl-Histidine by System L Transport (Lat1), EC 3.1.1.4
   leucine [cytosol] + 3-Methylhistidine [extracellular] <-> leucine [extracellular] + 3-Methylhistidine [cytosol]
   Evidence: PMID 2506342

744. Transport of 3-O-Methyldopa
   leucine [cytosol] + 3-O-methyldopa [extracellular] <-> 3-O-methyldopa [cytosol] + leucine [extracellular]
   Evidence: PMID 2095572

745. Transport of 3-Methoxy-Tyrosine into Mitochondrial
   3-O-methyldopa [cytosol] -> 3-O-methyldopa [mitochondria]

746. Transport of Methyl-Histidine by System N Transport, EC 3.1.1.4
   Na+ [cytosol] + 3-Methylhistidine [cytosol] <-> Na+ [extracellular] + 3-Methylhistidine [extracellular]
   Evidence: PMID 2506342

747. Transport of Methyl-Histidine by System L Transport (Lat2), EC 3.1.1.4
   phenylalanine [cytosol] + 3-Methylhistidine [extracellular] <-> phenylalanine [extracellular] + 3-Methylhistidine [cytosol]
   Evidence: PMID 2506342

748. MAR05082
   phenylalanine [cytosol] <-> phenylalanine [extracellular]
   Genes: V3C99_004581 or V3C99_007156 or V3C99_011188
   Evidence: PMID 12930836, 16288981, 911815, 10049700, 10574970, 11389679, 11557028, 11564694, 12824232, 14574404

749. MAR05319
   Na+ [extracellular] + phenylalanine [extracellular] -> Na+ [cytosol] + phenylalanine [cytosol]
   Genes: V3C99_011188 or V3C99_017463

750. MAR05502
   phenylalanine [cytosol] + serine [extracellular] <-> phenylalanine [extracellular] + serine [cytosol]
   Genes: V3C99_007156
   Evidence: PMID 14770309, 14770310

751. MAR05523
   phenylalanine [cytosol] + tryptophan [extracellular] <-> phenylalanine [extracellular] + tryptophan [cytosol]
   Genes: V3C99_007156
   Evidence: PMID 14770309, 14770310

752. MAR05533
   phenylalanine [cytosol] + tyrosine [extracellular] <-> phenylalanine [extracellular] + tyrosine [cytosol]
   Genes: V3C99_007156
   Evidence: PMID 14770309, 14770310

753. MAR05536
   phenylalanine [cytosol] + proline [extracellular] <-> phenylalanine [extracellular] + proline [cytosol]
   Genes: V3C99_007156
   Evidence: PMID 14770309, 14770310

754. MAR05538
   phenylalanine [cytosol] + valine [extracellular] <-> phenylalanine [extracellular] + valine [cytosol]
   Genes: V3C99_007156
   Evidence: PMID 14770309, 14770310

755. MAR05539
   phenylalanine [cytosol] + threonine [extracellular] <-> phenylalanine [extracellular] + threonine [cytosol]
   Genes: V3C99_007156
   Evidence: PMID 14770309, 14770310

756. MAR05680
   Na+ [extracellular] + phenylalanine [extracellular] + serine [cytosol] -> Na+ [cytosol] + phenylalanine [cytosol] + serine [extracellular]
   Genes: V3C99_004581
   Evidence: PMID 14770309, 14770310

757. MAR05637
   Na+ [extracellular] + phenylalanine [cytosol] + serine [extracellular] -> Na+ [cytosol] + phenylalanine [extracellular] + serine [cytosol]
   Genes: V3C99_004581 or V3C99_007156
   Evidence: PMID 14770309, 14770310

758. MAR05682
   Na+ [extracellular] + phenylalanine [extracellular] + tryptophan [cytosol] -> Na+ [cytosol] + phenylalanine [cytosol] + tryptophan [extracellular]
   Genes: V3C99_004581
   Evidence: PMID 14770309, 14770310

759. MAR05667
   Na+ [extracellular] + phenylalanine [cytosol] + tryptophan [extracellular] -> Na+ [cytosol] + phenylalanine [extracellular] + tryptophan [cytosol]
   Genes: V3C99_004581 or V3C99_007156
   Evidence: PMID 14770309, 14770310

Subsystem: Transport reactions